L-methionine biosynthesis via salvage pathway in Erysipelothrix larvae

Class: Amino-acid biosynthesis. Proteins placed by automatic annotation (unreviewed entries).

Other members. Genes: AOC36_04690 (A0A0X8GZH2)
